# Sulfur metabolism - Phototrophicus methaneseepsis
KEGG pathway pmet00920
Organism: Phototrophicus methaneseepsis (Prokaryotes > Bacteria > Chloroflexota > Phototrophicus)
Genes are placed on KEGG's reference pathway by orthology. The organism may not use every step.
Class: Metabolism > Energy metabolism

[Cysteine biosynthesis, serine => cysteine (module M00021, complete in this genome)]
1. L-Serine => O-Acetyl-L-serine. L-Serine + Acetyl-CoA <=> O-Acetyl-L-serine + CoA (R00586, EC 2.3.1.30). Catalysed by serine O-acetyltransferase: cysE (G4Y79_07265).
2. O-Acetyl-L-serine + Hydrogen sulfide => L-Cysteine. O-Acetyl-L-serine + Hydrogen sulfide <=> L-Cysteine + Acetate (R00897, EC 2.5.1.47). Catalysed by cysteine synthase: cysK (G4Y79_07260).

[Further reactions]
  Adenylyl sulfate => 3'-Phosphoadenylyl sulfate. ATP + Adenylyl sulfate <=> ADP + 3'-Phosphoadenylyl sulfate (R00509, EC 2.7.1.25). Catalysed by adenylylsulfate kinase: cysC (G4Y79_06930).
  3'-Phosphoadenylyl sulfate => Sulfite. Thioredoxin + 3'-Phosphoadenylyl sulfate <=> Thioredoxin disulfide + Sulfite + Adenosine 3',5'-bisphosphate (R02021, EC 1.8.4.8). Catalysed by phosphoadenosine phosphosulfate reductase: G4Y79_01190, G4Y79_06925.
  Sulfite <=> Hydrogen sulfide. Hydrogen sulfide + 3 NADP+ + 3 H2O <=> Sulfite + 3 NADPH + 3 H+ (R00858, EC 1.8.1.2). Catalysed by sulfite reductase (NADPH) flavoprotein alpha-component: G4Y79_05285.
  Thiosulfate => Tetrathionate. 2 Thiosulfate + Decylubiquinone <=> Tetrathionate + Decylubiquinol (R07177, EC 1.8.5.2). Catalysed by thiosulfate dehydrogenase (quinone) large subunit: G4Y79_12395.
  3'-Phosphoadenylyl sulfate => Adenylyl sulfate. 3'-Phosphoadenylyl sulfate + H2O <=> Adenylyl sulfate + Orthophosphate (R00508, EC 3.1.3.7). Catalysed by 3'(2'), 5'-bisphosphate nucleotidase: G4Y79_23205; bifunctional oligoribonuclease and PAP phosphatase NrnA: G4Y79_17995.
  O-Succinyl-L-homoserine + Hydrogen sulfide => Succinate + L-Homocysteine. O-Succinyl-L-homoserine + Hydrogen sulfide <=> L-Homocysteine + Succinate (R01288, EC 2.5.1.48). Catalysed by cystathionine gamma-synthase: G4Y79_14995, G4Y79_16725.
  Thiosulfate => Sulfite. Thiosulfate + Cyanide ion <=> Sulfite + Thiocyanate (R01931, EC 2.8.1.1). Catalysed by thiosulfate/3-mercaptopyruvate sulfurtransferase: G4Y79_11005.

[Other genes on the map]
  G4Y79_05995: ABC transporter ATP-binding protein [K15555; EC 7.6.2.14]
  G4Y79_12270: ABC transporter ATP-binding protein [K15555; EC 7.6.2.14]

[Modules complete in this genome]
  Cysteine biosynthesis, serine => cysteine (M00021)
